Pathway: Xylene degradation - Deinococcus gobiensis
KEGG pathway dgo00622
Organism: Deinococcus gobiensis (Prokaryotes > Bacteria > Deinococcota > Deinococcus)
The steps and any description are KEGG's general ones. This genome's genes are matched to them by orthology.
Class: Metabolism > Xenobiotics biodegradation and metabolism

Reactions
4-Methylcatechol => 2-Hydroxy-5-methyl-cis,cis-muconic semialdehyde. 4-Methylcatechol + Oxygen <=> 2-Hydroxy-5-methyl-cis,cis-muconic semialdehyde (R05295, EC 1.13.11.2). Catalysed by catechol 2,3-dioxygenase: DGo_CA2285.
2,3-Dihydroxytoluene => 2-Hydroxy-6-keto-2,4-heptadienoate. 2,3-Dihydroxytoluene + Oxygen <=> 2-Hydroxy-6-keto-2,4-heptadienoate (R04089, EC 1.13.11.2). Catalysed by catechol 2,3-dioxygenase: DGo_CA2285.
